Organism: Arabidopsis thaliana
Source: MapMan bin assignment (MapMan store resource 532)

Genes assigned to this bin (1):
- AT1G74360 (Leucine-rich repeat protein kinase family protein)

MapMan bin: External stimuli response > pathogen > pattern-triggered immunity (PTI) network > nematode elicitor response > receptor protein kinase (NILR)
Identifier: 26.9.1.3.1
Parent bin: External stimuli response > pathogen > pattern-triggered immunity (PTI) network > nematode elicitor response
